AMP biosynthesis via salvage pathway in Halpernia frigidisoli

Class: Purine metabolism. Proteins placed by automatic annotation (unreviewed entries).

Sub-pathway: AMP from ADP
Step 1 of 1: adenylate kinase (EC 2.7.4.3). Genes: adk (SAMN05443292_0917, A0A1I3E7F7)
  AMP + ATP = 2 ADP [RHEA:12973]

Sub-pathway: AMP from adenine
Step 1 of 1: adenine phosphoribosyltransferase (EC 2.4.2.7). Genes: apt (SAMN05443292_2034, A0A1I3GUZ5)
  AMP + diphosphate = 5-phospho-alpha-D-ribose 1-diphosphate + adenine [RHEA:16609]
